Protoheme biosynthesis in Flavobacterium xanthum

Class: Porphyrin-containing compound metabolism. Proteins placed by automatic annotation (unreviewed entries).

Sub-pathway: protoheme from protoporphyrin-IX
Step 1 of 1: protoporphyrin ferrochelatase (EC 4.98.1.1); coproporphyrin ferrochelatase (EC 4.99.1.9). Genes: hemH (SAMN05443669_101637, A0A1M7E8T0)
  heme b + 2 H(+) = protoporphyrin IX + Fe(2+) [RHEA:22584]
  Fe-coproporphyrin III + 2 H(+) = coproporphyrin III + Fe(2+) [RHEA:49572]
